Organism: Exiguobacterium sibiricum 255-15, genome GCF_000019905.1 (Bacilli); 2 of 6 orthologous groups of one pathway present.

- PckA, Phosphoenolpyruvate carboxykinase, ATP-dependent (COG1866; EC 4.1.1.49): EXIG_RS11655 (WP_012371153.1, 522 aa)
- SuhB, Archaeal fructose-1,6-bisphosphatase (COG0483; EC 3.1.3.11): EXIG_RS10255 (WP_052294397.1, 259 aa)
Not found in this genome: PpsA (COG0574), PckG (COG1274), Fbp (COG0158), FbpC (COG3855)

Pathway or system: Gluconeogenesis.
